Pathway: beta-Lactam resistance - Ancylobacter novellus
KEGG pathway sno01501
Organism: Ancylobacter novellus (Prokaryotes > Bacteria > Alphaproteobacteria > Ancylobacter)
Derived from the reference map by orthology, which does not show that the pathway is active here.
Class: Human Diseases > Drug resistance: antimicrobial

Interactions and regulation (reference wiring, genes placed by orthology):
- Key: -> activation, -| inhibition, => induced expression, =| repressed expression, --- binding, -+- dissociation, ..> indirect effect, -/- lost interaction, ... state change.
- Snov_4480 [ampC] -| beta-Lactam antibiotics
- beta-Lactam antibiotics -| Snov_0677 [mrcA]/Snov_1334 [mrcA]/Snov_4497 [mrcA]; Snov_3151 [ftsI]; the complex of Snov_0504 [acrB]/Snov_3427 [acrB] + Snov_0503 [acrA] + Snov_1925 [tolC]
- beta-Lactam antibiotics -> Snov_4377 [ampG] (indirect effect)
- Snov_4377 [ampG] -> Snov_1888 [nagZ] (indirect effect)

Genes:
- Snov_1888: Beta-N-acetylhexosaminidase [K01207; EC 3.2.1.52]
- Snov_4480: Beta-lactamase [K01467; EC 3.5.2.6]
- Snov_0503: efflux transporter, RND family, MFP subunit [K03585]
- Snov_3151: Peptidoglycan glycosyltransferase [K03587; EC 3.4.16.4]
- Snov_0677: penicillin-binding protein, 1A family [K05366; EC 2.4.99.28, 3.4.16.4]
- Snov_1334: penicillin-binding protein, 1A family [K05366; EC 2.4.99.28, 3.4.16.4]
- Snov_4497: penicillin-binding protein, 1A family [K05366; EC 2.4.99.28, 3.4.16.4]
- Snov_4377: major facilitator superfamily MFS_1 [K08218]
- Snov_1925: type I secretion outer membrane protein, TolC family [K12340]
- Snov_0504: acriflavin resistance protein [K18138]
- Snov_3427: acriflavin resistance protein [K18138]
